Thiamine metabolism in Cardiobacterium valvarum F0432
Subsystem of AGORA2 Cardiobacterium valvarum F0432, a genome-scale metabolic model of Cardiobacterium valvarum F0432, version 2.01. It holds 6 reactions and 5 genes.

1. hydroxyethylthiazole kinase (HETZK), EC 2.7.1.50
   4-Methyl-5-(2-hydroxyethyl)-thiazole + ATP → 4-Methyl-5-(2-phosphoethyl)-thiazole + ADP + H+  (cytosol)
   Genes: HMPREF9080_RS00115

2. thiamine-phosphate diphosphorylase (TMPPP), EC 2.5.1.3
   2-Methyl-4-amino-5-hydroxymethylpyrimidine diphosphate + 4-Methyl-5-(2-phosphoethyl)-thiazole + H+ → Diphosphate + Thiamin monophosphate  (cytosol)
   Genes: HMPREF9080_RS00120

3. hydroxymethylpyrimidine kinase (ATP) (HMPK1), EC 2.7.1.49
   4-Amino-5-hydroxymethyl-2-methylpyrimidine + ATP → 4-Amino-2-methyl-5-phosphomethylpyrimidine + ADP + H+  (cytosol)
   Genes: HMPREF9080_RS05060

4. phosphomethylpyrimidine kinase (PMPK), EC 2.7.4.7
   4-Amino-2-methyl-5-phosphomethylpyrimidine + ATP → 2-Methyl-4-amino-5-hydroxymethylpyrimidine diphosphate + ADP  (cytosol)
   Genes: HMPREF9080_RS05060

5. thiazole phosphate synthesis (THZPSN)
   ATP + L-cysteine + 1-deoxy-D-xylulose 5-phosphate + L-tyrosine → 4-Hydroxy-benzyl alcohol + 4-Methyl-5-(2-phosphoethyl)-thiazole + L-alanine + AMP + CO2 + H2O + H+ + Diphosphate  (cytosol)
   Genes: unknown genes and HMPREF9080_RS02450 and unknown genes

6. Thiamin Pyrophosphokinase (Ec 2.7.6.2) (TMDPK)
   ATP + Thiamin → AMP + H+ + Thiamine diphosphate  (cytosol)
   Genes: HMPREF9080_RS01105